L-tryptophan biosynthesis in Diplocarpon coronariae

Class: Amino-acid biosynthesis. Proteins placed by automatic annotation (unreviewed entries).

Sub-pathway: L-tryptophan from chorismate
Step 4 of 5: indole-3-glycerol-phosphate synthase (EC 4.1.1.48); phosphoribosylanthranilate isomerase (EC 5.3.1.24); anthranilate synthase (EC 4.1.3.27). Genes: B2J93_6159 (A0A218ZI90)
  1-(2-carboxyphenylamino)-1-deoxy-D-ribulose 5-phosphate + H(+) = (1S,2R)-1-C-(indol-3-yl)glycerol 3-phosphate + CO2 + H2O [RHEA:23476]
  N-(5-phospho-beta-D-ribosyl)anthranilate = 1-(2-carboxyphenylamino)-1-deoxy-D-ribulose 5-phosphate [RHEA:21540]
  chorismate + L-glutamine = anthranilate + pyruvate + L-glutamate + H(+) [RHEA:21732]
Step 5 of 5: tryptophan synthase (EC 4.2.1.20). Genes: B2J93_9287 (A0A218Z821)
  (1S,2R)-1-C-(indol-3-yl)glycerol 3-phosphate + L-serine = D-glyceraldehyde 3-phosphate + L-tryptophan + H2O [RHEA:10532]

Not placed at a step:
Other members. Genes: B2J93_4296 (A0A218YXK7)
